Organism: Tarenaya hassleriana
Source: MapMan bin assignment (PLAZA 5.0)

Genes assigned to this bin (1):
- THA.LOC104800353

MapMan bin: Photosynthesis > photophosphorylation > linear electron flow > ferredoxin-NADP reductase (FNR) activity > FNR membrane-tethering > FNR-interacting protein (TIC62)
Identifier: 1.1.5.2.2.2
Parent bin: Photosynthesis > photophosphorylation > linear electron flow > ferredoxin-NADP reductase (FNR) activity > FNR membrane-tethering
